Organism: Physcomitrium patens
Source: MapMan bin assignment (MapMan store resource 542)

Abscisic acid (28):
pp3c10_13960v3.1, pp3c10_13970v3.1, pp3c11_18330v3.1, pp3c12_10330v3.1, pp3c12_21540v3.1, pp3c13_7110v3.1, pp3c14_12070v3.1, pp3c15_19950v3.1, pp3c15_2690v3.1, pp3c16_17210v3.1, pp3c19_18920v3.1, pp3c1_42450v3.1, pp3c1_5780v3.1, pp3c25_4810v3.1, pp3c25_4816v3.1, pp3c26_15240v3.1, pp3c2_20120v3.1, pp3c2_5960v3.1, pp3c3_37490v3.1, pp3c3_660v3.1, pp3c4_13840v3.1, pp3c5_19220v3.1, pp3c5_23340v3.1, pp3c7_26290v3.1, pp3c7_4410v3.1,
pp3c7_5390v3.1, pp3c9_19760v3.1, pp3c9_2330v3.1

Signalling peptides (69):
pp3c11_15310v3.1, pp3c12_13830v3.1, pp3c13_20039v3.1, pp3c14_16840v3.1, pp3c15_2600v3.1, pp3c16_1430v3.1, pp3c17_10490v3.1, pp3c17_1050v3.1, pp3c17_19460v3.1, pp3c17_21540v3.1, pp3c17_9810v3.1, pp3c18_10870v3.1, pp3c18_19530v3.1, pp3c19_14210v3.1, pp3c19_18410v3.1, pp3c19_3420v3.1, pp3c19_6950v3.1, pp3c19_9830v3.1, pp3c1_13720v3.1, pp3c1_16110v3.1, pp3c1_26030v3.1, pp3c1_31120v3.1, pp3c1_41620v3.1, pp3c20_16970v3.1, pp3c20_17290v3.1,
pp3c21_2250v3.1, pp3c21_5600v3.1, pp3c21_9500v3.1, pp3c22_10630v3.1, pp3c22_12040v3.1, pp3c22_17590v3.1, pp3c22_21500v3.1, pp3c22_22416v3.1, pp3c22_22420v3.1, pp3c22_2480v3.1, pp3c22_4590v3.1, pp3c23_11350v3.1, pp3c23_19100v3.1, pp3c23_5720v3.1, pp3c24_6450v3.1, pp3c24_9860v3.1, pp3c25_4180v3.1, pp3c26_11430v3.1, pp3c2_13490v3.1, pp3c2_22410v3.1, pp3c2_9570v3.1, pp3c3_10020v3.1, pp3c3_13600v3.1, pp3c3_13630v3.1, pp3c3_15280v3.1,
pp3c3_3780v3.1, pp3c4_22920v3.1, pp3c4_31330v3.1, pp3c4_4130v3.1, pp3c4_4140v3.1, pp3c5_11260v3.1, pp3c5_7570v3.1, pp3c5_9010v3.1, pp3c6_12270v3.1, pp3c6_27020v3.1, pp3c6_7200v3.1, pp3c7_11040v3.1, pp3c7_25120v3.1, pp3c8_1150v3.1, pp3c8_14320v3.1, pp3c8_3200v3.1, pp3c9_10640v3.1, pp3c9_10730v3.1, pp3c9_1600v3.1

Auxin (36):
pp3c10_24880v3.1 pp3c11_11790v3.1 pp3c11_22340v3.1 pp3c13_21970v3.1 pp3c14_25670v3.1 pp3c14_8850v3.1 pp3c15_15840v3.1 pp3c15_19690v3.1 pp3c15_9880v3.1 pp3c17_17940v3.1 pp3c17_6500v3.1 pp3c18_15140v3.1 pp3c19_9720v3.1 pp3c1_11500v3.1 pp3c1_34680v3.1 pp3c1_42760v3.1 pp3c20_17150v3.1 pp3c21_15370v3.1 pp3c22_21270v3.1 pp3c23_10200v3.1 pp3c23_11300v3.1 pp3c23_5870v3.1 pp3c24_2970v3.1 pp3c24_6610v3.1 pp3c24_9800v3.1
pp3c24_9814v3.1 pp3c2_27740v3.1 pp3c3_18590v3.1 pp3c3_20490v3.1 pp3c6_7260v3.1 pp3c7_11130v3.1 pp3c7_6470v3.1 pp3c7_7030v3.1 pp3c8_14720v3.1 pp3c9_19600v3.1 pp3c9_21250v3.1

Brassinosteroid (22):
pp3c1_18520v3.1, pp3c5_1890v3.1, pp3c21_6940v3.1, pp3c2_17370v3.1, pp3c19_3220v3.1, pp3c5_4880v3.1, pp3c1_18530v3.1, pp3c3_36680v3.1, pp3c8_3330v3.1, pp3c6_28890v3.1, pp3c6_29530v3.1, pp3c20_1120v3.1, pp3c23_15650v3.1, pp3c23_21930v3.1, pp3c22_7510v3.1, pp3c8_19420v3.1, pp3c12_23570v3.1, pp3c26_3790v3.1, pp3c20_8180v3.1, pp3c10_6900v3.1, pp3c6_22390v3.1, pp3c18_18060v3.1

Cytokinin (34):
pp3c11_21510v3.1, pp3c12_8430v3.1, pp3c13_19580v3.1, pp3c13_19630v3.1, pp3c16_7610v3.1, pp3c17_11700v3.1, pp3c17_11720v3.1, pp3c19_17660v3.1, pp3c20_13600v3.1, pp3c20_19070v3.1, pp3c20_2380v3.1, pp3c22_9010v3.1, pp3c23_13840v3.1, pp3c23_17360v3.1, pp3c23_17550v3.1, pp3c23_6230v3.1, pp3c23_6560v3.1, pp3c23_7400v3.1, pp3c24_12830v3.1, pp3c24_13960v3.1, pp3c25_8540v3.1, pp3c26_2730v3.1, pp3c27_3060v3.1, pp3c2_13560v3.1, pp3c3_20740v3.1,
pp3c4_15150v3.1, pp3c6_28650v3.1, pp3c6_28670v3.1, pp3c6_7030v3.1, pp3c7_7640v3.1, pp3c8_11160v3.1, pp3c8_18480v3.1, pp3c8_18580v3.1, pp3c8_21000v3.1

Ethylene (20):
pp3c27_3830v3.1, pp3c12_11790v3.1, pp3c13_1440v3.1, pp3c4_27560v3.1, pp3c11_15260v3.1, pp3c4_27580v3.1, pp3c17_4820v3.1, pp3c24_19900v3.1, pp3c11_15100v3.1, pp3c8_13040v3.1, pp3c10_23930v3.1, pp3c3_1510v3.1, pp3c4_4760v3.1, pp3c20_21760v3.1, pp3c27_2050v3.1, pp3c16_13660v3.1, pp3c3_16290v3.1, pp3c1_29330v3.1, pp3c7_9970v3.1, pp3c7_10100v3.1

Gibberellin (14):
pp3c16_20180v3.1, pp3c19_8310v3.1, pp3c1_15680v3.1, pp3c1_41820v3.1, pp3c20_800v3.1, pp3c20_830v3.1, pp3c22_7230v3.1, pp3c23_16130v3.1, pp3c26_14320v3.1, pp3c2_21080v3.1, pp3c3_19530v3.1, pp3c5_3220v3.1, pp3c7_1650v3.1, pp3c7_1880v3.1

Jasmonic acid (25):
pp3c10_19190v3.1, pp3c12_25760v3.1, pp3c14_14860v3.1, pp3c14_7450v3.1, pp3c15_1200v3.1, pp3c15_5040v3.1, pp3c17_7680v3.1, pp3c1_10570v3.1, pp3c1_29300v3.1, pp3c1_29700v3.1, pp3c1_7150v3.1, pp3c20_6990v3.1, pp3c26_11730v3.1, pp3c26_13080v3.1, pp3c2_10400v3.1, pp3c2_24500v3.1, pp3c3_340v3.1, pp3c3_8580v3.1, pp3c4_22490v3.1, pp3c5_3730v3.1, pp3c7_14330v3.1, pp3c7_25640v3.1, pp3c8_12170v3.1, pp3c9_10120v3.1, pp3c9_18880v3.1

Salicylic acid (6):
pp3c10_7340v3.1, pp3c13_16630v3.1, pp3c19_2790v3.1, pp3c3_21140v3.1, pp3c4_8080v3.1, pp3c9_10620v3.1

Strigolactone (13):
pp3c9_16100v3.1, pp3c2_14220v3.1, pp3c15_16120v3.1, pp3c17_1180v3.1, pp3c6_21520v3.1, pp3c1_23530v3.1, pp3c2_34130v3.1, pp3c7_18490v3.1, pp3c1_5280v3.1, pp3c6_21550v3.1, pp3c11_9470v3.1, pp3c26_11090v3.1, pp3c9_19810v3.1

MapMan bin: Phytohormone action
Identifier: 11
Child terms with annotated genes: Phytohormone action > abscisic acid (28); Phytohormone action > signalling peptides (69); Phytohormone action > auxin (36); Phytohormone action > brassinosteroid (22); Phytohormone action > cytokinin (34); Phytohormone action > ethylene (20); Phytohormone action > gibberellin (14); Phytohormone action > jasmonic acid (25); Phytohormone action > salicylic acid (6); Phytohormone action > strigolactone (13)
